TCA cycle in Euzebya pacifica DY32-46

Genome GCF_003344865.1 (Actinomycetota); 11 of 16 orthologous groups present.

- GltA, Citrate synthase (COG0372; EC 2.3.3.16): DVS28_RS14955 (WP_114592170.1, 428 aa)
  oxaloacetate + acetyl-CoA + H2O = citrate + CoA + H(+)
- AcnA, Aconitase A (COG1048; EC 4.2.1.3): DVS28_RS15850 (WP_114592322.1, 929 aa)
  citrate = D-threo-isocitrate
- IcdM, Isocitrate dehydrogenase (COG2838; EC 1.1.1.42): DVS28_RS15095 (WP_114592195.1, 741 aa)
  D-threo-isocitrate + NADP(+) = 2-oxoglutarate + CO2 + NADPH
- LeuB, Isocitrate dehydrogenase (COG0473; EC 1.1.1.42): DVS28_RS17175 (WP_114592548.1, 353 aa), DVS28_RS24035 (WP_114593718.1, 357 aa)
  D-threo-isocitrate + NADP(+) = 2-oxoglutarate + CO2 + NADPH
- SucA, 2-oxoglutarate dehydrogenase complex, dehydrogenase (E1) component (COG0567; EC 1.2.4.2): DVS28_RS21650 (WP_114593318.1, 1231 aa)
  N(6)-[(R)-lipoyl]-L-lysyl-[protein] + 2-oxoglutarate + H(+) = N(6)-[(R)-S(8)-succinyldihydrolipoyl]-L-lysyl-[protein] + CO2
- SucD, Succinyl-CoA synthetase, alpha subunit (COG0074; EC 6.2.1.5): DVS28_RS04015 (WP_114590313.1, 305 aa)
  succinate + ATP + CoA = succinyl-CoA + ADP + phosphate
- SucC, Succinyl-CoA synthetase, beta subunit (COG0045; EC 6.2.1.5): DVS28_RS04010 (WP_245973606.1, 384 aa)
  succinate + ATP + CoA = succinyl-CoA + ADP + phosphate
- SdhA, Succinate dehydrogenase, flavoprotein subunit (COG1053; EC 1.3.5.1): DVS28_RS04220 (WP_114590351.1, 640 aa), DVS28_RS20755 (WP_216826192.1, 514 aa)
  a quinone + succinate = fumarate + a quinol
- SdhB/FrdB, Succinate dehydrogenase, Fe-S protein subunit (COG0479; EC 1.3.5.1): DVS28_RS04225 (WP_114590352.1, 246 aa)
  a quinone + succinate = fumarate + a quinol
- FumC, Fumarase hydratase, class II (COG0114; EC 4.2.1.2): DVS28_RS19310 (WP_114592927.1, 465 aa)
  (S)-malate = fumarate + H2O
- Mdh, Malate dehydrogenase (COG0039; EC 1.1.1.37): DVS28_RS04085 (WP_114590327.1, 330 aa)
  (S)-malate + NAD(+) = oxaloacetate + NADH + H(+)
Not found in this genome: AcnB (COG1049), Icd (COG0538), TtdA (COG1951), FumA (COG1838), AllD (COG2055)
